Glycolysis in Halanaerobium kushneri

Class: Carbohydrate degradation. Proteins placed by automatic annotation (unreviewed entries).

Sub-pathway: D-glyceraldehyde 3-phosphate and glycerone phosphate from D-glucose
Step 2 of 4: glucose-6-phosphate isomerase (EC 5.3.1.9). Genes: pgi (SAMN05421834_1323, A0A1N7BJH2)
  alpha-D-glucose 6-phosphate = beta-D-fructose 6-phosphate [RHEA:11816]
Step 3 of 4: 6-phosphofructokinase (EC 2.7.1.11). Genes: pfkA (SAMN05421834_109127, A0A1N6WEH9)
  beta-D-fructose 6-phosphate + ATP = beta-D-fructose 1,6-bisphosphate + ADP + H(+) [RHEA:16109]

Sub-pathway: D-glyceraldehyde 3-phosphate from glycerone phosphate
Step 1 of 1: triose-phosphate isomerase (EC 5.3.1.1). Genes: tpiA (SAMN05421834_10667, A0A1N6U776)
  D-glyceraldehyde 3-phosphate = dihydroxyacetone phosphate [RHEA:18585]

Sub-pathway: pyruvate from D-glyceraldehyde 3-phosphate
Step 2 of 5: phosphoglycerate kinase (EC 2.7.2.3). Genes: pgk (SAMN05421834_10668, A0A1N6U7E1)
  (2R)-3-phosphoglycerate + ATP = (2R)-3-phospho-glyceroyl phosphate + ADP [RHEA:14801]
Step 3 of 5: phosphoglycerate mutase (2,3-diphosphoglycerate-dependent) (EC 5.4.2.11); phosphoglycerate mutase (2,3-diphosphoglycerate-independent) (EC 5.4.2.12). Genes: gpmI (SAMN05421834_10666, A0A1N6U7B1), gpmA (SAMN05421834_11328, A0A1N6Y3X8)
  (2R)-2-phosphoglycerate = (2R)-3-phosphoglycerate [RHEA:15901]
Step 4 of 5: phosphopyruvate hydratase (EC 4.2.1.11). Genes: eno (SAMN05421834_10665, A0A1N6U7H1)
  (2R)-2-phosphoglycerate = phosphoenolpyruvate + H2O [RHEA:10164]
Step 5 of 5: pyruvate kinase (EC 2.7.1.40). Genes: SAMN05421834_109128 (A0A1N6WF48)
  pyruvate + ATP = phosphoenolpyruvate + ADP + H(+) [RHEA:18157]
